One subsystem of EMBL GEMs Alcanivorax pacificus W11 5, a genome-scale metabolic model of Alcanivorax pacificus W11 5: 10 reactions and 11 genes.
The model file names no subsystems; reactions are grouped by the subsystem or pathway that their identifiers have in BiGG, VMH, KEGG or MetaCyc, so a group may be only a fragment of its pathway.

- ATP + Alpha-D-Ribose 5-phosphate <-> AMP + H+ + 5-Phospho-alpha-D-ribose 1-diphosphate in the cytosol. Phosphoribosylpyrophosphate synthetase (EC 2.7.6.1), encoded by WP_008738618.1.
- ATP + 5-Phospho-alpha-D-ribose 1-diphosphate -> Diphosphate + 1-(5-Phosphoribosyl)-ATP in the cytosol. ATP phosphoribosyltransferase (EC 2.4.2.17), encoded by WP_008738284.1.
- H2O + 1-(5-Phosphoribosyl)-ATP -> H+ + Diphosphate + 1-(5-Phosphoribosyl)-AMP in the cytosol. Phosphoribosyl-ATP pyrophosphatase (EC 3.6.1.31), encoded by WP_041025852.1.
- H2O + 1-(5-Phosphoribosyl)-AMP -> 1-(5-Phosphoribosyl)-5-[(5-phosphoribosylamino)methylideneamino]imidazole-4-carboxamide in the cytosol. Phosphoribosyl-AMP cyclohydrolase (EC 3.5.4.19), encoded by WP_008733534.1.
- 1-(5-Phosphoribosyl)-5-[(5-phosphoribosylamino)methylideneamino]imidazole-4-carboxamide <-> 5-[(5-phospho-1-deoxyribulos-1-ylamino)methylideneamino]-1-(5-phosphoribosyl)imidazole-4-carboxamide in the cytosol. 1-(5-phosphoribosyl)-5-[(5-phosphoribosylamino)methylideneamino)imidazole-4-carboxamide isomerase (EC 5.3.1.16), encoded by WP_008736277.1.
- L-Glutamine + 5-[(5-phospho-1-deoxyribulos-1-ylamino)methylideneamino]-1-(5-phosphoribosyl)imidazole-4-carboxamide -> 5-Amino-1-(5-Phospho-D-ribosyl)imidazole-4-carboxamide + D-erythro-1-(Imidazol-4-yl)glycerol 3-phosphate + L-Glutamate + H+ in the cytosol. Imidazole-glycerol-3-phosphate synthase (EC 4.1.3.-), encoded by WP_008736275.1 and WP_008736281.1.
- D-erythro-1-(Imidazol-4-yl)glycerol 3-phosphate -> H2O + 3-(Imidazol-4-yl)-2-oxopropyl phosphate in the cytosol. Imidazoleglycerol-phosphate dehydratase (EC 4.2.1.19), encoded by WP_008736273.1.
- L-Glutamate + 3-(Imidazol-4-yl)-2-oxopropyl phosphate -> 2-Oxoglutarate + L-Histidinol phosphate in the cytosol. Histidinol-phosphate transaminase (EC 2.6.1.9), encoded by WP_008738280.1.
- H2O + L-Histidinol phosphate -> L-Histidinol + Phosphate in the cytosol. Histidinol-phosphatase (EC 3.1.3.15), encoded by WP_008734376.1.
- H2O + L-Histidinol + 2 NAD+ -> 3 H+ + L-Histidine + 2 NADH in the cytosol. Histidinol dehydrogenase (EC 1.1.1.23), encoded by WP_008738282.1.

Genes: WP_008738284.1, WP_008738282.1, WP_008734376.1, WP_008738280.1, WP_008736275.1, WP_008736281.1, WP_008736273.1, WP_008733534.1, WP_041025852.1, WP_008736277.1, WP_008738618.1

Subsystem: Histidine metabolism